Nitrogen metabolism in unclassified Oscillospiraceae (metagenomic species pangenome msp_1016)
Subsystem of Gut microbiome atlas model msp_1016, a genome-scale metabolic model of unclassified Oscillospiraceae (metagenomic species pangenome msp_1016). It holds 3 reactions.
The model file names no subsystems; reactions are grouped by the subsystem or pathway that their identifiers have in BiGG, VMH, KEGG or MetaCyc, so a group may be only a fragment of its pathway.

1. Carbonic acid hydro-lyase (rxn00102), EC 4.2.1.1
   H+ + H2CO3 <-> H2O + CO2  (cytosol)

2. Ammonia:(acceptor) oxidoreductase (rxn00109), EC 1.7.1.10, 1.7.99.1
   NADH + 2 H+ + Hydroxylamine -> H2O + NAD + NH3  (cytosol)

3. ATP:carbamate phosphotransferase (rxn01016), EC 2.7.2.2
   ADP + Carbamoylphosphate -> ATP + H+ + Carbamate  (cytosol)